# Carbohydrate metabolism > nucleotide sugar biosynthesis > UDP-L-arabinose biosynthesis > UDP-L-arabinose mutase

Organism: Chenopodium quinoa
Source: MapMan bin assignment (MapMan store resource 546)

Genes assigned to this bin (6):
aur62000367-ra, aur62023167-ra, aur62006722-ra, aur62039661-ra, aur62009489-ra, aur62032119-ra

Identifier: 3.13.7.3
Parent bin: Carbohydrate metabolism > nucleotide sugar biosynthesis > UDP-L-arabinose biosynthesis
